# Lipid metabolism > sphingolipid metabolism > sphingolipid transport > glycolipid transfer protein (GLTP)

Organism: Solanum lycopersicum
Source: MapMan bin assignment (MapMan store resource 539)

Genes assigned to this bin (3):
- LOC101263423 (glycolipid transfer protein 1)
- Solyc09g090310
- Solyc04g064920

Identifier: 5.4.4.2
Parent bin: Lipid metabolism > sphingolipid metabolism > sphingolipid transport
